Organism: Coffea canephora
Source: MapMan bin assignment (PLAZA 5.0)

Genes assigned to this bin (1):
- Cc11_g15270

MapMan bin: Multi-process regulation > phosphatidylinositol and inositol phosphate system > biosynthesis > phosphatidylinositol kinase activities > phosphatidylinositol 3-kinase (VPS34)
Identifier: 27.5.1.4.1
Parent bin: Multi-process regulation > phosphatidylinositol and inositol phosphate system > biosynthesis > phosphatidylinositol kinase activities
